Organism: Anthoscopus minutus. Proteins placed by automatic annotation (unreviewed entries).

Sub-pathway: isocitrate from oxaloacetate
Step 2 of 2: aconitate hydratase (EC 4.2.1.3). Genes: Aco2 (ANTMIN_R05893, A0A7L2EER2)
  citrate = D-threo-isocitrate [RHEA:10336]

Sub-pathway: succinate from succinyl-CoA (ligase route)
Step 1 of 1: succinate--CoA ligase (ADP-forming) (EC 6.2.1.5). Genes: Sucla2 (ANTMIN_R03423, A0A7L2E229)
  succinate + ATP + CoA = succinyl-CoA + ADP + phosphate [RHEA:17661]
Step 1 of 1: succinate--CoA ligase (GDP-forming) (EC 6.2.1.4). Genes: Suclg2 (ANTMIN_R06357, A0A7L2DXB7)
  GTP + succinate + CoA = succinyl-CoA + GDP + phosphate [RHEA:22120]

Sub-pathway: fumarate from succinate (eukaryal route)
Step 1 of 1: succinate dehydrogenase (EC 1.3.5.1). Genes: Sdhb (ANTMIN_R07950, A0A7L2ENA5)
  a quinone + succinate = fumarate + a quinol [RHEA:40523]

Sub-pathway: (S)-malate from fumarate
Step 1 of 1: fumarate hydratase (EC 4.2.1.2). Genes: Fh (ANTMIN_R03679, A0A7L2DXX8)
  (S)-malate = fumarate + H2O [RHEA:12460]

Pathway: tricarboxylic acid cycle (carbohydrate metabolism) in Anthoscopus minutus.
